Organism: Streptomyces buecherae. Proteins placed by automatic annotation (unreviewed entries).

Other members. Genes: hpnD (HUT08_04430, A0A7H8N395), HUT08_34315 (A0A7H8NH83)

Pathway: phytoene biosynthesis (carotenoid biosynthesis) in Streptomyces buecherae.
